EMBL GEMs Ensifer sojae CCBAU 05684: Threonine and Lysine Metabolism
Organism: Ensifer sojae CCBAU 05684
13 reactions and 17 genes.
The model file names no subsystems; reactions are grouped by the subsystem or pathway that their identifiers have in BiGG, VMH, KEGG or MetaCyc, so a group may be only a fragment of its pathway.

1. Aspartate kinase (ASPK), EC 2.7.2.4
   L-Aspartate + ATP <=> 4-Phospho-L-aspartate + ADP  (cytosol)
   Genes: WP_034857346.1

2. Aspartate-semialdehyde dehydrogenase (ASAD), EC 1.2.1.11
   L-Aspartate 4-semialdehyde + NADP+ + Phosphate <=> 4-Phospho-L-aspartate + H+ + NADPH  (cytosol)
   Genes: WP_034852704.1

3. L-allo-threonine dehydrogenase (ATHRDHr), EC 1.1.1.381
   L-Allo-threonine + NADP+ <=> L-2-Amino-3-oxobutanoate + H+ + NADPH  (cytosol)
   Genes: WP_034854902.1

4. Homoserine dehydrogenase (NADPH) (HSDy), EC 1.1.1.3
   L-Homoserine + NADP+ <=> L-Aspartate 4-semialdehyde + H+ + NADPH  (cytosol)
   Genes: WP_034854597.1 or WP_085939164.1

5. Dihydrodipicolinate synthase (DHDPS)
   L-Aspartate 4-semialdehyde + Pyruvate => 2,3-Dihydrodipicolinate + H+ + 2 H2O  (cytosol)
   Genes: WP_034854312.1 or WP_034855223.1 or WP_034859537.1 or WP_034859550.1

6. Dihydrodipicolinate reductase (NADPH) (DHDPRy), EC 1.3.1.26
   2,3-Dihydrodipicolinate + H+ + NADPH => NADP+ + 2,3,4,5-Tetrahydrodipicolinate  (cytosol)
   Genes: WP_034853426.1

7. Tetrahydrodipicolinate succinylase (THDPS), EC 2.3.1.117
   H2O + Succinyl-CoA + 2,3,4,5-Tetrahydrodipicolinate => CoA + N-Succinyl-2-L-amino-6-oxoheptanedioate  (cytosol)
   Genes: WP_034853840.1

8. Succinyldiaminopimelate transaminase (SDPTA), EC 2.6.1.17
   2-Oxoglutarate + N-Succinyl-LL-2,6-diaminoheptanedioate <=> L-Glutamate + N-Succinyl-2-L-amino-6-oxoheptanedioate  (cytosol)
   Genes: WP_034853932.1

9. Homoserine kinase (HSK), EC 2.7.1.39
   ATP + L-Homoserine => ADP + H+ + O-Phospho-L-homoserine  (cytosol)
   Genes: WP_034852251.1

10. Threonine synthase (THRS), EC 4.2.3.1
   H2O + O-Phospho-L-homoserine => Phosphate + L-Threonine  (cytosol)
   Genes: WP_085939000.1

11. Succinyl-diaminopimelate desuccinylase (SDPDS), EC 3.5.1.18
   H2O + N-Succinyl-LL-2,6-diaminoheptanedioate => LL-2,6-Diaminoheptanedioate + Succinate  (cytosol)
   Genes: WP_034853829.1

12. Diaminopimelate epimerase (DAPE), EC 5.1.1.7
   LL-2,6-Diaminoheptanedioate <=> Meso-2,6-Diaminoheptanedioate  (cytosol)
   Genes: WP_085939008.1

13. Diaminopimelate decarboxylase (DAPDC), EC 4.1.1.20
   Meso-2,6-Diaminoheptanedioate + H+ => CO2 + L-Lysine  (cytosol)
   Genes: WP_034857318.1